Pathway: Flagellar assembly - Paenibacillus crassostreae
KEGG pathway pcx02040
Organism: Paenibacillus crassostreae (Prokaryotes > Bacteria > Bacilli > Paenibacillus)
Genes are placed on KEGG's reference pathway by orthology. The organism may not use every step.
Only part of this genome's gene assignments is listed here.
Class: Cellular Processes > Cell motility

[Genes]
- LPB68_19805: flagellar basal-body rod protein FlgB [K02387]
- LPB68_19810: flagellar basal body rod protein FlgC [K02388]
- LPB68_19855: flagellar hook capping protein [K02389]
- flgG (LPB68_19865): flagellar basal body rod protein FlgG [K02390]
- LPB68_14010: flagellar basal body rod protein [K02391]
- LPB68_14015: flagellar biosynthesis protein FlgG [K02392]
- LPB68_14130: flagellar hook-associated protein FlgK [K02396]
- LPB68_14135: flagellar biosynthesis protein FlgL [K02397]
- LPB68_14120: flagellar biosynthesis anti-sigma factor FlgM [K02398]
- LPB68_19920: flagellar biosynthesis protein FlhA [K02400]
- LPB68_19915: flagellar biosynthesis protein FlhB [K02401]
- LPB68_19965: RNA polymerase subunit sigma [K02405]
- LPB68_14150: flagellin [K02406]
- LPB68_14160: flagellar cap protein FliD [K02407]
- LPB68_19815: flagellar hook-basal body complex protein FliE [K02408]
- LPB68_19820: flagellar M-ring protein FliF [K02409]
- LPB68_19825: flagellar motor switch protein FliG [K02410]
- LPB68_19830: flagellar assembly protein FliH [K02411]
- LPB68_19835: flagellar protein export ATPase FliI [K02412; EC 7.4.2.8]
- LPB68_19840: flagellar export protein FliJ [K02413]
- LPB68_19850: hypothetical protein [K02414]
- LPB68_19875: flagellar basal body protein FliL [K02415]
- LPB68_19880: flagellar motor switch protein FliM [K02416]
- LPB68_19885: flagellar motor switch phosphatase FliY [K02417]
- LPB68_19895: flagellar protein [K02418]
- LPB68_19900: flagellar biosynthetic protein FliP [K02419]
- LPB68_19905: EscS/YscS/HrcS family type III secretion system export apparatus protein [K02420]
- LPB68_19910: flagellar biosynthetic protein FliR [K02421]
- LPB68_14165: flagellar export chaperone FliS [K02422]
- LPB68_21035: amino acid ABC transporter substrate-binding protein [K02424]
- LPB68_11505: flagellar motor protein MotA [K02556]
- LPB68_14385: motility protein A [K02556]
- LPB68_11510: flagellar motor protein MotB [K02557]
- LPB68_14380: flagellar motor protein [K02557]
